(R,R)-butane-2,3-diol biosynthesis in Desulfarculus baarsii DSM 2075

Class: Polyol metabolism. Proteins placed by automatic annotation (unreviewed entries).

Sub-pathway: (R,R)-butane-2,3-diol from pyruvate
Step 2 of 3: acetolactate decarboxylase (EC 4.1.1.5). Genes: Deba_0343 (E1QDT3)
  (2S)-2-acetolactate + H(+) = (R)-acetoin + CO2 [RHEA:21580]
